Pathway: mRNA surveillance pathway - Amphimedon queenslandica (sponge)
KEGG pathway aqu03015
Organism: Amphimedon queenslandica (sponge) (Eukaryotes > Animals > other Metazoa > Poriferans)
Derived from the reference map by orthology, which does not show that the pathway is active here.
Class: Genetic Information Processing > Translation

The mRNA surveillance pathway is a quality control mechanism that detects and degrades abnormal mRNAs. These pathways include nonsense-mediated mRNA decay (NMD), nonstop mRNA decay (NSD), and no-go decay (NGD). NMD is a mechanism that eliminates mRNAs containing premature translation-termination codons (PTCs). In vertebrates, PTCs trigger efficient NMD when located upstream of an exon junction complex (EJC). Upf3, together with Upf1 and Upf2, may signal the presence of the PTC to the 5'end of the transcript, resulting in decapping and rapid exonucleolytic digestion of the mRNA. In the NSD pathway, which targets mRNAs lacking termination codons, the ribosome is believed to translate through the 3' untranslated region and stall at the end of the poly(A) tail. NSD involves an eRF3-like protein, Ski7p, which is hypothesized to bind the empty A site of the ribosome and recruit the exosome to degrade the mRNA from the 3' end. NGD targets mRNAs with stalls in translation elongation for endonucleolytic cleavage in a process involving the Dom34 and Hbs1 proteins.

Interactions and regulation (reference wiring, genes placed by orthology)
* 105313299 [NCBP1] binds 100633030 [NCBP2].
* 100640052 [NUDT21]/100640220 [NUDT21] binds 100639441 [CPSF6_7].
* 100635760 [CLP1] binds 100632770 [PCF11]/100636794 [PCF11].
* The complex of 100635191 [FIP1L1] + 100632053 [CPSF3] + 100640149 [CPSF2] + 100634678 [CPSF1] + 100635068 [CPSF4] binds the complex of 100634787 [PFS2] + 100634757 [WDR82] + 100632910 [PPP1C]/100634435 [PPP1C] + 100634537 [SSU72].
* 100640489 [NXF] binds 100642110 [NXT1_2]/105313286 [NXT1_2].
* 100632240 [SYMPK] binds the complex of 100633627 [CSTF1]/105314985 [CSTF1] + 100639691 [CSTF2] + 100641283 [CSTF3].
* 100641846 [MSI] group (100641846 [MSI], 105313141 [MSI], 105313662 [MSI], 105315931 [MSI]) binds 100631763 [PABPC]/100638044 [PABPC].
* 105312951 [ETF1] binds the complex of 105313701 [UPF2] + 105311956 [UPF3].
* The complex of 105313701 [UPF2] + 105311956 [UPF3] binds 100634195 [ERF3].
* 100634195 [ERF3] binds 100631763 [PABPC]/100638044 [PABPC].
* 100641883 [SMG1] binds 100641577 [PPP2C] group (100641577 [PPP2C], 100631486 [PPP2R1], 100633074 [PPP2R2], 100636686 [PPP2R3], 100641239 [PPP2R3], 100632784 [PPP2R5], 100641379 [PPP2R5]).
* 100641577 [PPP2C] group binds 105313034 [SMG5] and 109580413 [SMG6].
* 100638160 [HBS1] binds 100632507 [PELO].

Genes
* 105313299: nuclear cap-binding protein subunit 1-A-like [K12882]
* 100633030: nuclear cap-binding protein subunit 2-like [K12883]
* 105311956: regulator of nonsense transcripts 3A-like [K14328]
* 100638940: RNA-binding protein 8A-like [K12876]
* 100638585: protein mago nashi homolog [K12877]
* 100631908: eukaryotic initiation factor 4A-III [K13025; EC 5.6.2.7]
* 100639189: histone deacetylase complex subunit SAP18-like [K14324]
* 100640452: histone deacetylase complex subunit SAP18-like [K14324]
* 105313234: pinin-like [K13114]
* 100641335: apoptotic chromatin condensation inducer in the nucleus-like [K12875]
* 100640053: RNA-binding protein with serine-rich domain 1-B-like [K14325]
* 100632867: THO complex subunit 4-like [K12881]
* 100635836: ATP-dependent RNA helicase DDX19A-like [K18655; EC 5.6.2.7]
* 100635951: ATP-dependent RNA helicase DDX19A-like [K18655; EC 5.6.2.7]
* 100637053: ATP-dependent RNA helicase DDX19A-like [K18655; EC 5.6.2.7]
* 100637180: ATP-dependent RNA helicase DDX19A-like [K18655; EC 5.6.2.7]
* 100637431: ATP-dependent RNA helicase DDX19A-like [K18655; EC 5.6.2.7]
* 100640681: nucleoporin GLE1-like isoform X1 [K18723]
* 100640489: nuclear RNA export factor 1-like [K14284]
* 100642110: NTF2-related export protein 1-like [K14285]
* 105313286: NTF2-related export protein 1-like [K14285]
* 100633956: spliceosome RNA helicase DDX39B homolog [K12812; EC 5.6.2.7]
* 100637239: partner of Y14 and mago-like [K14294]
* 100639012: serine/arginine repetitive matrix protein 1-like [K13171]
* 100638295: mRNA cap guanine-N7 methyltransferase-like [K00565; EC 2.1.1.56]
* 100638210: RNA-binding protein cabeza [K13098]
* 100632327: uncharacterized protein LOC100632327 [K23600]
* 100633250: polyadenylate-binding protein 2-like [K14396]
* 100640052: cleavage and polyadenylation specificity factor subunit 5-like [K14397]
* 100640220: cleavage and polyadenylation specificity factor subunit 5-like [K14397]
* 100639441: cleavage and polyadenylation specificity factor subunit 6-like [K14398]
* 100639861: poly(A) polymerase type 3-like [K14376; EC 2.7.7.19]
* 100635760: polyribonucleotide 5'-hydroxyl-kinase Clp1-like [K14399; EC 2.7.1.78]
* 100632770: pre-mRNA cleavage complex 2 protein Pcf11-like [K14400]
* 100636794: pre-mRNA cleavage complex 2 protein Pcf11-like [K14400]
* 100634678: cleavage and polyadenylation specificity factor subunit 1-like [K14401]
* 100640149: cleavage and polyadenylation specificity factor subunit 2-like [K14402]
* 100632053: cleavage and polyadenylation specificity factor subunit 3-like [K14403; EC 3.1.27.-]
* 100635068: cleavage and polyadenylation specificity factor subunit 4-like [K14404]
* 100635191: pre-mRNA 3'-end-processing factor FIP1 isoform X1 [K14405]
* 100634787: flowering time control protein FY-like [K15542]
* 100634757: WD repeat-containing protein 82-like [K14962]
* 100632910: serine/threonine-protein phosphatase PP1-beta catalytic subunit isoform X2 [K06269; EC 3.1.3.16]
* 100634435: serine/threonine-protein phosphatase alpha-2 isoform [K06269; EC 3.1.3.16]
* 100634537: RNA polymerase II subunit A C-terminal domain phosphatase SSU72-like [K15544; EC 3.1.3.16]
* 100633627: cleavage stimulation factor subunit 1-like [K14406]
* 105314985: cleavage stimulation factor subunit 1-like [K14406]
* 100639691: cleavage stimulation factor subunit 2-like [K14407]
* 100641283: cleavage stimulation factor subunit 3 [K14408]
* 100632240: symplekin-like [K06100]
* 100641846: RNA-binding protein Musashi homolog 2-like [K14411]
* 105313141: heterogeneous nuclear ribonucleoprotein 1-like [K14411]
* 105313662: heterogeneous nuclear ribonucleoprotein 27C-like [K14411]
* 105315931: RNA-binding protein Musashi homolog 2-like [K14411]
* 100631763: polyadenylate-binding protein 1-like [K13126]
* 100638044: polyadenylate-binding protein 4-like [K13126]
* 105312951: eukaryotic peptide chain release factor subunit 1 [K03265]
* 100634195: eukaryotic peptide chain release factor GTP-binding subunit ERF3A-like isoform X1 [K03267]
* 105313701: regulator of nonsense transcripts 2-like [K14327]
* 100641883: serine/threonine-protein kinase SMG1-like [K08873; EC 2.7.11.1]
* 105313034: protein SMG5-like [K11125]
* 109580413: telomerase-binding protein EST1A-like [K11124; EC 3.1.-.-]
* 100641577: serine/threonine-protein phosphatase 2A catalytic subunit beta isoform [K04382; EC 3.1.3.16]
* 100631486: serine/threonine-protein phosphatase 2A 65 kDa regulatory subunit A alpha isoform-like [K03456]
* 100633074: serine/threonine-protein phosphatase 2A 55 kDa regulatory subunit B delta isoform-like [K04354]
* 100636686: serine/threonine-protein phosphatase 2A regulatory subunit B'' subunit gamma-like [K11583]
* 100641239: serine/threonine-protein phosphatase 2A regulatory subunit B'' subunit beta-like [K11583]
* 100632784: serine/threonine-protein phosphatase 2A 56 kDa regulatory subunit gamma isoform-like [K11584]
* 100641379: serine/threonine-protein phosphatase 2A 56 kDa regulatory subunit epsilon isoform-like [K11584]
* 100638160: HBS1-like protein isoform X1 [K14416]
* 100632507: protein pelota homolog [K06965]
